A KEGG organism pathway
Organism: Pseudorhizobium flavum (Prokaryotes > Bacteria > Alphaproteobacteria > Pseudorhizobium)
Genes are placed on KEGG's reference pathway by orthology. The organism may not use every step.
Only part of this genome's gene assignments is listed here.

Reaction sequence 1
1) Tetrahydrofolate <=> 5,10-Methylenetetrahydrofolate. 5,10-Methylenetetrahydrofolate + Glycine + H2O <=> Tetrahydrofolate + L-Serine (R00945, EC 2.1.2.1). Catalysed by glycine hydroxymethyltransferase: glyA (RFYW14_01358).
2) 5,10-Methylenetetrahydrofolate <=> 5,10-Methenyltetrahydrofolate. 5,10-Methylenetetrahydrofolate + NADP+ <=> 5,10-Methenyltetrahydrofolate + NADPH (R01220, EC 1.5.1.5). Catalysed by methylenetetrahydrofolate dehydrogenase (NADP+) / methenyltetrahydrofolate cyclohydrolase: RFYW14_00536.
3) 5,10-Methenyltetrahydrofolate <=> 10-Formyltetrahydrofolate. 5,10-Methenyltetrahydrofolate + H2O <=> 10-Formyltetrahydrofolate + H+ (R01655, EC 3.5.4.9). Catalysed by methylenetetrahydrofolate dehydrogenase (NADP+) / methenyltetrahydrofolate cyclohydrolase: RFYW14_00536.
4) 10-Formyltetrahydrofolate <=> Tetrahydrofolate. Tetrahydrofolate + Formate + ATP <=> ADP + Orthophosphate + 10-Formyltetrahydrofolate (R00943, EC 6.3.4.3). Catalysed by formate--tetrahydrofolate ligase: RFYW14_02422.

Reaction sequence 2
1) Choline => Betaine aldehyde. Choline + Acceptor <=> Betaine aldehyde + Reduced acceptor (R01025, EC 1.1.99.1). Catalysed by choline dehydrogenase: RFYW14_00948.
2) Betaine aldehyde => Betaine. Betaine aldehyde + NAD+ + H2O <=> Betaine + NADH + 2 H+ (R02565, EC 1.2.1.8). Catalysed by betaine-aldehyde dehydrogenase: RFYW14_00949. Alternatively: Betaine aldehyde + NADP+ + H2O <=> Betaine + NADPH + 2 H+ (R02566, EC 1.2.1.8). Catalysed by betaine-aldehyde dehydrogenase: RFYW14_00949.

Reaction sequence 3 (genes listed for only part of it)
1) L-Methionine => S-Adenosyl-L-methionine. Orthophosphate + Diphosphate + S-Adenosyl-L-methionine <=> ATP + L-Methionine + H2O (R00177, EC 2.5.1.6). Catalysed by S-adenosylmethionine synthetase: RFYW14_00312.
2) S-Adenosyl-L-methionine => S-Adenosyl-L-homocysteine. S-Adenosyl-L-methionine + DNA cytosine <=> S-Adenosyl-L-homocysteine + 5-Methylcytosine in DNA (R04858, EC 2.1.1.37). Catalysed by DNA (cytosine-5)-methyltransferase 1: RFYW14_00448, RFYW14_00456.
3) S-Adenosyl-L-homocysteine => L-Homocysteine. S-Adenosyl-L-homocysteine + H2O <=> Adenosine + L-Homocysteine (R00192, EC 3.13.2.1). Catalysed by adenosylhomocysteinase: ahcY (RFYW14_03743).
4) L-Serine + L-Homocysteine => L-Cystathionine. Reaction R01290.

Further reactions
- N,N-Dimethylglycine => Sarcosine. N,N-Dimethylglycine + Tetrahydrofolate + Electron-transferring flavoprotein <=> Sarcosine + 5,10-Methylenetetrahydrofolate + Reduced electron-transferring flavoprotein (R01565, EC 1.5.8.4). Catalysed by dimethylglycine dehydrogenase: RFYW14_02071.
- 5-Methyltetrahydrofolate <=> Tetrahydrofolate. 5-Methyltetrahydrofolate + L-Homocysteine <=> Tetrahydrofolate + L-Methionine (R00946, EC 2.1.1.13). Catalysed by 5-methyltetrahydrofolate--homocysteine methyltransferase: RFYW14_02276.
- Tetrahydrofolate <=> 5,10-Methylenetetrahydrofolate. [Protein]-S8-aminomethyldihydrolipoyllysine + Tetrahydrofolate <=> Dihydrolipoylprotein + 5,10-Methylenetetrahydrofolate + Ammonia (R04125, EC 2.1.2.10). Catalysed by glycine cleavage system T protein (aminomethyltransferase): gcvT (RFYW14_02006).
- 5,10-Methylenetetrahydrofolate <=> Dihydrofolate. dUMP + 5,10-Methylenetetrahydrofolate <=> Dihydrofolate + dTMP (R02101, EC 2.1.1.45). Catalysed by thymidylate synthase: RFYW14_02184.
- Dihydrofolate <=> Tetrahydrofolate. Tetrahydrofolate + NAD+ <=> Dihydrofolate + NADH + H+ (R00936, EC 1.5.1.3). Catalysed by dihydrofolate reductase: RFYW14_02183.
- Dihydrofolate <=> Tetrahydrofolate. Tetrahydrofolate + NADP+ <=> Dihydrofolate + NADPH + H+ (R00939, EC 1.5.1.3). Catalysed by dihydrofolate reductase: RFYW14_02183.
- 5,10-Methylenetetrahydrofolate => 5-Methyltetrahydrofolate. 5-Methyltetrahydrofolate + NAD+ <=> 5,10-Methylenetetrahydrofolate + NADH + H+ (R07168, EC 1.5.1.54). Catalysed by methylenetetrahydrofolate reductase (NADH): RFYW14_02078, RFYW14_02251.
- 5,10-Methenyltetrahydrofolate => Folinic acid. Folinic acid <=> 5,10-Methenyltetrahydrofolate + H2O (R02300, EC 2.1.2.10). Catalysed by glycine cleavage system T protein (aminomethyltransferase): gcvT.
- Folinic acid => 5,10-Methenyltetrahydrofolate. ATP + Folinic acid + H+ <=> ADP + Orthophosphate + 5,10-Methenyltetrahydrofolate (R02301, EC 6.3.3.2). Catalysed by 5-formyltetrahydrofolate cyclo-ligase: RFYW14_02724.
- 5,10-Methenyltetrahydrofolate => Tetrahydrofolate. 5'-Phosphoribosylglycinamide + 5,10-Methenyltetrahydrofolate + H2O <=> 5'-Phosphoribosyl-N-formylglycinamide + Tetrahydrofolate (R04326, EC 2.1.2.2). Catalysed by phosphoribosylglycinamide formyltransferase 1: RFYW14_01328.
- 10-Formyltetrahydrofolate => Tetrahydrofolate. 10-Formyltetrahydrofolate + H2O <=> Formate + Tetrahydrofolate (R00944, EC 3.5.1.10). Catalysed by formyltetrahydrofolate deformylase: RFYW14_03139.
- 10-Formyltetrahydrofolate <=> Tetrahydrofolate. 10-Formyltetrahydrofolate + 5'-Phosphoribosylglycinamide <=> Tetrahydrofolate + 5'-Phosphoribosyl-N-formylglycinamide (R04325, EC 2.1.2.2). Catalysed by phosphoribosylglycinamide formyltransferase 1: RFYW14_01328.
- 10-Formyltetrahydrofolate <=> Tetrahydrofolate. 10-Formyltetrahydrofolate + 1-(5'-Phosphoribosyl)-5-amino-4-imidazolecarboxamide <=> Tetrahydrofolate + 1-(5'-Phosphoribosyl)-5-formamido-4-imidazolecarboxamide (R04560, EC 2.1.2.3). Catalysed by phosphoribosylaminoimidazolecarboxamide formyltransferase / IMP cyclohydrolase: RFYW14_03688.
- Folate => Tetrahydrofolate. Tetrahydrofolate + 2 NAD+ <=> Folate + 2 NADH + 2 H+ (R00937, EC 1.5.1.3). Catalysed by dihydrofolate reductase: RFYW14_02183.
- Folate => Tetrahydrofolate. Tetrahydrofolate + 2 NADP+ <=> Folate + 2 NADPH + 2 H+ (R00940, EC 1.5.1.3). Catalysed by dihydrofolate reductase: RFYW14_02183.
- Folate <=> Dihydrofolate. Dihydrofolate + NAD+ <=> Folate + NADH + H+ (R02235, EC 1.5.1.3). Catalysed by dihydrofolate reductase: RFYW14_02183.
- Folate <=> Dihydrofolate. Dihydrofolate + NADP+ <=> Folate + NADPH + H+ (R02236, EC 1.5.1.3). Catalysed by dihydrofolate reductase: RFYW14_02183.

Other genes on the map
- RFYW14_02008: glycine dehydrogenase (aminomethyl-transferring) [K00281; EC 1.4.4.2]
- RFYW14_01680: dihydrolipoyl dehydrogenase [K00382; EC 1.8.1.4]
- RFYW14_02638: dihydrolipoyl dehydrogenase [K00382; EC 1.8.1.4]
- RFYW14_03378: dihydrolipoyl dehydrogenase [K00382; EC 1.8.1.4]

This pathway is One carbon pool by folate - Pseudorhizobium flavum.
KEGG pathway rfv00670
Class: Metabolism > Metabolism of cofactors and vitamins

Modules complete in this genome
- C1-unit interconversion, prokaryotes (M00140)
- Betaine biosynthesis, choline => betaine (M00555)
- Glycine cleavage system (M00621)
